Pathway: Two-component system - Liquorilactobacillus mali
KEGG pathway lmal02020
Organism: Liquorilactobacillus mali (Prokaryotes > Bacteria > Bacilli > Liquorilactobacillus)
Genes are placed on KEGG's reference pathway by orthology. The organism may not use every step.
Only part of this genome's gene assignments is listed here.
Class: Environmental Information Processing > Signal transduction

Interactions and regulation (reference wiring, genes placed by orthology):
  Key: -> activation, -| inhibition, => induced expression, =| repressed expression, --- binding, -+- dissociation, ..> indirect effect, -/- lost interaction, ... state change.
  Orthophosphate is linked to LM596_03220 [phoR] (relation type not given)
  the complex of LM596_11115 [cheA] + LM596_11140 [mcp] -> LM596_11125 [cheB] (phosphorylation)
  LM596_11125 [cheB] -| LM596_11140 [mcp] (demethylation)
  LM596_11120 [cheR] -> LM596_11140 [mcp] (methylation)
  flgM -| LM596_11160 [fliA]

Genes:
  LM596_11485: NADP-dependent malic enzyme [K00027; EC 1.1.1.38]
  LM596_11525: cytochrome ubiquinol oxidase subunit I [K00425; EC 7.1.1.7]
  cydB (LM596_11520): cytochrome d ubiquinol oxidase subunit II [K00426; EC 7.1.1.7]
  LM596_11120: protein-glutamate O-methyltransferase CheR [K00575; EC 2.1.1.80]
  citF (LM596_11460): citrate lyase subunit alpha [K01643; EC 2.8.3.10]
  citE (LM596_11465): citrate (pro-3S)-lyase subunit beta [K01644; EC 4.1.3.34]
  citD (LM596_11470): citrate lyase subunit gamma (acyl carrier protein) [K01646]
  LM596_02375: UDP-N-acetylglucosamine 2-epimerase (non-hydrolyzing) [K01791; EC 5.1.3.14]
  citC (LM596_11475): [citrate (pro-3S)-lyase] ligase [K01910; EC 6.2.1.22]
  LM596_02280: glutamine synthetase [K01915; EC 6.3.1.2]
  glnA (LM596_07860): type I glutamate--ammonia ligase [K01915; EC 6.3.1.2]
  LM596_09325: glutamine synthetase [K01915; EC 6.3.1.2]
  dnaA (LM596_00005): chromosomal replication initiator protein [K02313]
  flgM (LM596_11085): negative regulator of flagellin synthesis FlgM [K02398]
  LM596_11160: FliA/WhiG family RNA polymerase sigma factor [K02405]
  motA (LM596_11265): chemotaxis protein MotA [K02556]
  rpoN (LM596_03405): RNA polymerase sigma-54 factor [K03092]
  LM596_11140: methyl-accepting chemotaxis protein [K03406]
  LM596_11115: chemotaxis protein CheA [K03407; EC 2.7.13.3]
  LM596_11125: chemotaxis response regulator protein-glutamate methylesterase [K03412; EC 3.1.1.61, 3.5.1.44]
  dltB (LM596_04020): membrane protein involved in D-alanine export [K03739]
  LM596_00215: PDZ domain-containing protein [K04771; EC 3.4.21.107]
  lrgB (LM596_12100): holin-like protein LrgB [K05339]
  LM596_03220: PAS domain-containing protein [K07636; EC 2.7.13.3]
  LM596_12070: sensor histidine kinase [K07704; EC 2.7.13.3]
  LM596_11430: OFA family MFS transporter [K08177]
  LM596_03500: M15 family metallopeptidase [K08641; EC 3.4.13.22]
  LM596_09945: histidine kinase [K11623; EC 2.7.13.3]
  LM596_09950: MMPL family transporter [K11625]
  citG (LM596_11455): triphosphoribosyl-dephospho-CoA synthase CitG [K13927; EC 2.7.7.61, 2.4.2.52]
  dltC (LM596_04025): D-alanine--poly(phosphoribitol) ligase subunit DltC [K14188; EC 6.1.1.13]
  mprF (LM596_02995): bifunctional lysylphosphatidylglycerol flippase/synthetase MprF [K14205; EC 2.3.2.3]
  LM596_07130: HAMP domain-containing histidine kinase [K18940; EC 2.7.13.3]
